One subsystem of EMBL GEMs Pseudacidovorax intermedius NS331, a genome-scale metabolic model of Pseudacidovorax intermedius NS331: 11 reactions and 9 genes.
The model file names no subsystems; reactions are grouped by the subsystem or pathway that their identifiers have in BiGG, VMH, KEGG or MetaCyc, so a group may be only a fragment of its pathway.

- H2O + Two linked disacharide pentapeptide and tripeptide murein units (uncrosslinked, middle of chain) => D-Alanine + Two linked disacharide tetrapeptide and tripeptide murein units (uncrosslinked, middle of chain) in the periplasm. Murein D,D-carboxypeptidase (murein5p3p) (periplasm) (EC 3.4.16.4), encoded by WP_058640677.1 or WP_058643815.1.
- 2 Undecaprenyl-diphospho-N-acetylmuramoyl-(N-acetylglucosamine)-L-ala-D-glu-meso-2,6-diaminopimeloyl-D-ala-D-ala [cytosol] => 2 H+ [cytosol] + 2 Undecaprenyl diphosphate [cytosol] + Two linked disacharide pentapeptide murein units (uncrosslinked, middle of chain) [periplasm]. Murein polymerizing transglycosylase, encoded by WP_058642453.1 or WP_058642490.1 or WP_058643166.1 or WP_058643709.1 or WP_082702541.1 or (WP_058640037.1 and WP_058642490.1) or (WP_058640037.1 and WP_058643709.1).
- Two linked disacharide pentapeptide murein units (uncrosslinked, middle of chain) => D-Alanine + Two disacharide linked murein units, pentapeptide crosslinked tetrapeptide (A2pm->D-ala) (middle of chain) in the periplasm. Murein crosslinking transpeptidase 1A:(A2pm->D-ala) (periplasm), encoded by WP_058642453.1 or WP_058642490.1 or WP_082702202.1 or WP_082702541.1.
- H2O + Two disacharide linked murein units, pentapeptide crosslinked tetrapeptide (A2pm->D-ala) (middle of chain) => D-Alanine + Two disacharide linked murein units, tetrapeptide corsslinked tetrapeptide (A2pm->D-ala) (middle of chain) in the periplasm. Murein D,D-carboxypeptidase (murein5px4p) (periplasm) (EC 3.4.16.4), encoded by WP_058640677.1 or WP_058643815.1.
- Two linked disacharide pentapeptide murein units (uncrosslinked, middle of chain) => D-Alanyl-D-alanine + Two disacharide linked murein units, pentapeptide corsslinked tripeptide (A2pm->A2pm) (middle of chain) in the periplasm. Murein crosslinking transpeptidase 1B:(A2pm->A2pm) (periplasm), encoded by WP_058642490.1 or WP_082702541.1.
- H2O + Two disacharide linked murein units, pentapeptide corsslinked tripeptide (A2pm->A2pm) (middle of chain) => D-Alanyl-D-alanine + Two disacharide linked murein units, tripeptide crosslinked tripeptide (A2pm->A2pm) (middle of chain) in the periplasm. Murein L,D-carboxypeptidase (murein5px3p) (periplasm) (EC 3.4.17.13), no gene assigned.
- H2O + Two linked disacharide pentapeptide murein units (uncrosslinked, middle of chain) => D-Alanine + Two linked disacharide pentapeptide and tetrapeptide murein units (uncrosslinked, middle of chain) in the periplasm. Murein D,D-carboxypeptidase (murein5p5p) (periplasm) (EC 3.4.16.4), encoded by WP_058640677.1 or WP_058643815.1.
- H2O + Two linked disacharide pentapeptide and tetrapeptide murein units (uncrosslinked, middle of chain) => D-Alanine + Two linked disacharide tetrapeptide murein units (uncrosslinked, middle of chain) in the periplasm. Murein D,D-carboxypeptidase (murein5p4p) (periplasm) (EC 3.4.16.4), encoded by WP_058640677.1 or WP_058643815.1.
- Undecaprenyl-diphospho-N-acetylmuramoyl-(N-acetylglucosamine)-L-ala-D-glu-meso-2,6-diaminopimeloyl-D-ala-D-ala [cytosol] + Two linked disacharide pentapeptide murein units (uncrosslinked, middle of chain) [periplasm] => H+ [cytosol] + Undecaprenyl diphosphate [cytosol] + Three linked disacharide pentapeptide murein units (uncrosslinked, middle of chain) [periplasm]. Murein polymerizing transglycosylase 2 (three linked units), encoded by WP_058642490.1 or WP_058643166.1 or WP_058643709.1 or WP_082702541.1 or (WP_058640037.1 and WP_058642490.1) or (WP_058640037.1 and WP_058643709.1).
- Three linked disacharide pentapeptide murein units (uncrosslinked, middle of chain) => 2 D-Alanine + Three disacharide linked murein units (pentapeptide crosslinked tetrapeptide (A2pm->D-ala) tetrapeptide corsslinked tetrapeptide (A2pm->D-ala)) (middle of chain) in the periplasm. Murein crosslinking transpeptidase 1A:(A2pm->D-ala) (periplasm), encoded by WP_058642453.1 or WP_058642490.1 or WP_082702202.1 or WP_082702541.1.
- H2O + Three disacharide linked murein units (pentapeptide crosslinked tetrapeptide (A2pm->D-ala) tetrapeptide corsslinked tetrapeptide (A2pm->D-ala)) (middle of chain) => D-Alanine + Three disacharide linked murein units (tetrapeptide crosslinked tetrapeptide (A2pm->D-ala) & tetrapeptide corsslinked tetrapeptide (A2pm->D-ala)) (middle of chain) in the periplasm. Murein D,D-carboxypeptidase (murein5px4px4p) (periplasm) (EC 3.4.16.4), encoded by WP_058640677.1 or WP_058643815.1.

Subsystem: Murein Biosynthesis